Fatty acid synthesis in Eubacterium rectale ATCC 33656
Subsystem of AGORA2 Eubacterium rectale ATCC 33656, a genome-scale metabolic model of Eubacterium rectale ATCC 33656, version 2.01. It holds 112 reactions and 11 genes.

1. 10-methyl-undecanoyl-ACPmalonyl-[acyl-carrier-protein] C-acyltransferase (decarboxylating), EC 2.3.1.41
   10-methyl-undecanoyl-ACP + proton + Malonyl-[acyl-carrier protein] → 12-methyl-3-oxo-tridecanoyl-ACP + acyl carrier protein + Carbon dioxide  (cytosol)
   Genes: 515619.16.peg.2861 and 515619.16.peg.2864

2. 12-methyl-3-oxo-tridecanoyl-ACPNADP+ oxidoreductase, EC 1.1.1.100
   12-methyl-3-oxo-tridecanoyl-ACP + proton + Nicotinamide adenine dinucleotide phosphate - reduced ⇌ 12-methyl-3-hydroxy-tridecanoyl-ACP + Nicotinamide adenine dinucleotide phosphate  (cytosol)
   Genes: 515619.16.peg.1677 or 515619.16.peg.2865 or 515619.16.peg.1099 or 515619.16.peg.1124 or 515619.16.peg.2703

3. 12-methyl-3-hydroxy-tridecanoyl-ACP hydro-lyase, EC 4.2.1.59
   12-methyl-3-hydroxy-tridecanoyl-ACP → 12-methyl-trans-tridec-2-enoyl-ACP + Water  (cytosol)
   Genes: 515619.16.peg.2863

4. 12-methyl-tridecanoyl-ACPmalonyl-[acyl-carrier-protein] C-acyltransferase (decarboxylating), EC 2.3.1.41
   12-methyl-tridecanoyl-ACP + proton + Malonyl-[acyl-carrier protein] → 14-methyl-3-oxo-pentadecanoyl-ACP + acyl carrier protein + Carbon dioxide  (cytosol)
   Genes: 515619.16.peg.2861 and 515619.16.peg.2864

5. 14-methyl-3-oxo-pentadecanoyl-ACPNADP+ oxidoreductase, EC 1.1.1.100
   14-methyl-3-oxo-pentadecanoyl-ACP + proton + Nicotinamide adenine dinucleotide phosphate - reduced ⇌ 14-methyl-3-hydroxy-pentadecanoyl-ACP + Nicotinamide adenine dinucleotide phosphate  (cytosol)
   Genes: 515619.16.peg.1677 or 515619.16.peg.2865 or 515619.16.peg.1099 or 515619.16.peg.1124 or 515619.16.peg.2703

6. 14-methyl-3-hydroxy-pentadecanoyl-ACP hydro-lyase, EC 4.2.1.59
   14-methyl-3-hydroxy-pentadecanoyl-ACP → 14-methyl-trans-pentadec-2-enoyl-ACP + Water  (cytosol)
   Genes: 515619.16.peg.2863

7. 2-methylpropionyl-ACPmalonyl-[acyl-carrier-protein] C-acyltransferase (decarboxylating), EC 2.3.1.41
   2-methylpropionyl-ACP,isobutyryl-ACP + proton + Malonyl-[acyl-carrier protein] → 4-methyl-3-oxo-pentanoyl-ACP + acyl carrier protein + Carbon dioxide  (cytosol)
   Genes: 515619.16.peg.2861 and 515619.16.peg.2864

8. 4-methyl-3-oxo-pentanoyl-ACPNADP+ oxidoreductase, EC 1.1.1.100
   4-methyl-3-oxo-pentanoyl-ACP + proton + Nicotinamide adenine dinucleotide phosphate - reduced ⇌ 4-methyl-3-hydroxy-pentanoyl-ACP + Nicotinamide adenine dinucleotide phosphate  (cytosol)
   Genes: 515619.16.peg.1677 or 515619.16.peg.2865 or 515619.16.peg.1099 or 515619.16.peg.1124 or 515619.16.peg.2703

9. 4-methyl-3-hydroxy-pentanoyl-ACP hydro-lyase, EC 4.2.1.59
   4-methyl-3-hydroxy-pentanoyl-ACP → 4-methyl-trans-pent-2-enoyl-ACP + Water  (cytosol)
   Genes: 515619.16.peg.2863

10. 3-methylbutanoyl-ACPmalonyl-[acyl-carrier-protein] C-acyltransferase (decarboxylating), EC 2.3.1.41
   3-methylbutanoyl-ACP,isovaleryl-ACP + proton + Malonyl-[acyl-carrier protein] → 5-methyl-3-oxo-hexanoyl-ACP + acyl carrier protein + Carbon dioxide  (cytosol)
   Genes: 515619.16.peg.2861 and 515619.16.peg.2864

11. 5-methyl-3-oxo-hexanoyl-ACPNADP+ oxidoreductase, EC 1.1.1.100
   5-methyl-3-oxo-hexanoyl-ACP + proton + Nicotinamide adenine dinucleotide phosphate - reduced ⇌ 5-methyl-3-hydroxy-hexanoyl-ACP + Nicotinamide adenine dinucleotide phosphate  (cytosol)
   Genes: 515619.16.peg.1677 or 515619.16.peg.2865 or 515619.16.peg.1099 or 515619.16.peg.1124 or 515619.16.peg.2703

12. 5-methyl-3-hydroxy-hexanoyl-ACP hydro-lyase, EC 4.2.1.59
   5-methyl-3-hydroxy-hexanoyl-ACP → 5-methyl-trans-hex-2-enoyl-ACP + Water  (cytosol)
   Genes: 515619.16.peg.2863

13. 5mthex2eACP[c][e]:nad[c]P+ oxidoreductase (A-specific), EC 1.3.1.10
   5-methyl-trans-hex-2-enoyl-ACP + proton + Nicotinamide adenine dinucleotide phosphate - reduced → 5-methyl-hexanoyl-ACP + Nicotinamide adenine dinucleotide phosphate  (cytosol)

14. 5-methyl-hexanoyl-ACPmalonyl-[acyl-carrier-protein] C-acyltransferase (decarboxylating), EC 2.3.1.41
   5-methyl-hexanoyl-ACP + proton + Malonyl-[acyl-carrier protein] → 7-methyl-3-oxo-octanoyl-ACP + acyl carrier protein + Carbon dioxide  (cytosol)
   Genes: 515619.16.peg.2861 and 515619.16.peg.2864

15. 7-methyl-3-oxo-octanoyl-ACPNADP+ oxidoreductase, EC 1.1.1.100
   7-methyl-3-oxo-octanoyl-ACP + proton + Nicotinamide adenine dinucleotide phosphate - reduced ⇌ 7-methyl-3-hydroxy-octanoyl-ACP + Nicotinamide adenine dinucleotide phosphate  (cytosol)
   Genes: 515619.16.peg.1677 or 515619.16.peg.2865 or 515619.16.peg.1099 or 515619.16.peg.1124 or 515619.16.peg.2703

16. 7-methyl-3-hydroxy-octanoyl-ACP hydro-lyase, EC 4.2.1.59
   7-methyl-3-hydroxy-octanoyl-ACP → 7-methyl-trans-oct-2-enoyl-ACP + Water  (cytosol)
   Genes: 515619.16.peg.2863

17. 7-methyl-trans-oct-2-enoyl-ACPNAD+ oxidoreductase (A-specific), EC 1.3.1.9
   7-methyl-trans-oct-2-enoyl-ACP + proton + Nicotinamide adenine dinucleotide - reduced → 7-methyl-octanoyl-ACP + Nicotinamide adenine dinucleotide  (cytosol)

18. 7-methyl-octanoyl-ACPmalonyl-[acyl-carrier-protein] C-acyltransferase (decarboxylating), EC 2.3.1.41
   7-methyl-octanoyl-ACP + proton + Malonyl-[acyl-carrier protein] → 9-methyl-3-oxo-decanoyl-ACP + acyl carrier protein + Carbon dioxide  (cytosol)
   Genes: 515619.16.peg.2861 and 515619.16.peg.2864

19. 9-methyl-3-oxo-decanoyl-ACPNADP+ oxidoreductase, EC 1.1.1.100
   9-methyl-3-oxo-decanoyl-ACP + proton + Nicotinamide adenine dinucleotide phosphate - reduced ⇌ 9-methyl-3-hydroxy-decanoyl-ACP + Nicotinamide adenine dinucleotide phosphate  (cytosol)
   Genes: 515619.16.peg.1677 or 515619.16.peg.2865 or 515619.16.peg.1099 or 515619.16.peg.1124 or 515619.16.peg.2703

20. 9-methyl-3-hydroxy-decanoyl-ACP hydro-lyase, EC 4.2.1.59
   9-methyl-3-hydroxy-decanoyl-ACP → 9-methyl-trans-dec-2-enoyl-ACP + Water  (cytosol)
   Genes: 515619.16.peg.2863

21. 9mtdec2eACP[c][e]:nad[c]P+ oxidoreductase (A-specific, EC 1.3.1.10
   9-methyl-trans-dec-2-enoyl-ACP + proton + Nicotinamide adenine dinucleotide phosphate - reduced → 9-methyl-decanoyl-ACP + Nicotinamide adenine dinucleotide phosphate  (cytosol)

22. 9-methyl-decanoyl-ACPmalonyl-[acyl-carrier-protein] C-acyltransferase (decarboxylating), EC 2.3.1.41
   9-methyl-decanoyl-ACP + proton + Malonyl-[acyl-carrier protein] → 11-methyl-3-oxo-dodecanoyl-ACP + acyl carrier protein + Carbon dioxide  (cytosol)
   Genes: 515619.16.peg.2861 and 515619.16.peg.2864

23. 11-methyl-3-oxo-dodecanoyl-ACPNADP+ oxidoreductase, EC 1.1.1.100
   11-methyl-3-oxo-dodecanoyl-ACP + proton + Nicotinamide adenine dinucleotide phosphate - reduced ⇌ 11-methyl-3-hydroxy-dodecanoyl-ACP + Nicotinamide adenine dinucleotide phosphate  (cytosol)
   Genes: 515619.16.peg.1677 or 515619.16.peg.2865 or 515619.16.peg.1099 or 515619.16.peg.1124 or 515619.16.peg.2703

24. 11-methyl-3-hydroxy-dodecanoyl-ACP hydro-lyase, EC 4.2.1.59
   11-methyl-3-hydroxy-dodecanoyl-ACP → 11-methyl-trans-dodec-2-enoyl-ACP + Water  (cytosol)
   Genes: 515619.16.peg.2863

25. 11mtddec2eACP[c][e]:nad[c]P+ oxidoreductase (A-specific), EC 1.3.1.10
   11-methyl-trans-dodec-2-enoyl-ACP + proton + Nicotinamide adenine dinucleotide phosphate - reduced → 11-methyl-dodecanoyl-ACP + Nicotinamide adenine dinucleotide phosphate  (cytosol)

26. 11-methyl-dodecanoyl-ACPmalonyl-[acyl-carrier-protein] C-acyltransferase (decarboxylating), EC 2.3.1.41
   11-methyl-dodecanoyl-ACP + proton + Malonyl-[acyl-carrier protein] → 13-methyl-3-oxo-tetra-decanoyl-ACP + acyl carrier protein + Carbon dioxide  (cytosol)
   Genes: 515619.16.peg.2861 and 515619.16.peg.2864

27. 13-methyl-3-oxo-tetra-decanoyl-ACPNADP+ oxidoreductase, EC 1.1.1.100
   13-methyl-3-oxo-tetra-decanoyl-ACP + proton + Nicotinamide adenine dinucleotide phosphate - reduced ⇌ 13-methyl-3-hydroxy-tetra-decanoyl-ACP + Nicotinamide adenine dinucleotide phosphate  (cytosol)
   Genes: 515619.16.peg.1677 or 515619.16.peg.2865 or 515619.16.peg.1099 or 515619.16.peg.1124 or 515619.16.peg.2703

28. 13-methyl-3-hydroxy-tetra-decanoyl-ACP hydro-lyase, EC 4.2.1.59
   13-methyl-3-hydroxy-tetra-decanoyl-ACP → 13-methyl-trans-tetra-dec-2-enoyl-ACP + Water  (cytosol)
   Genes: 515619.16.peg.2863

29. 13-methyl-trans-tetra-dec-2-enoyl-ACPNAD+ oxidoreductase (A-specific), EC 1.3.1.9
   13-methyl-trans-tetra-dec-2-enoyl-ACP + proton + Nicotinamide adenine dinucleotide - reduced → 13-methyl-tetra-decanoyl-ACP + Nicotinamide adenine dinucleotide  (cytosol)

30. 13-methyl-tetra-decanoyl-ACPmalonyl-[acyl-carrier-protein] C-acyltransferase (decarboxylating), EC 2.3.1.41
   13-methyl-tetra-decanoyl-ACP + proton + Malonyl-[acyl-carrier protein] → 15-methyl-3-oxo-hexa-decanoyl-ACP + acyl carrier protein + Carbon dioxide  (cytosol)
   Genes: 515619.16.peg.2861 and 515619.16.peg.2864

31. 15-methyl-3-oxo-hexa-decanoyl-ACPNADP+ oxidoreductase, EC 1.1.1.100
   15-methyl-3-oxo-hexa-decanoyl-ACP + proton + Nicotinamide adenine dinucleotide phosphate - reduced ⇌ 15-methyl-3-hydroxy-hexa-decanoyl-ACP + Nicotinamide adenine dinucleotide phosphate  (cytosol)
   Genes: 515619.16.peg.1677 or 515619.16.peg.2865 or 515619.16.peg.1099 or 515619.16.peg.1124 or 515619.16.peg.2703

32. 15-methyl-3-hydroxy-hexa-decanoyl-ACP hydro-lyase, EC 4.2.1.59
   15-methyl-3-hydroxy-hexa-decanoyl-ACP → 15-methyl-trans-hexa-dec-2-enoyl-ACP + Water  (cytosol)
   Genes: 515619.16.peg.2863

33. 15mtpalm2eACP[c][e]:nad[c]P+ oxidoreductase (A-specific), EC 1.3.1.10
   15-methyl-trans-hexa-dec-2-enoyl-ACP + proton + Nicotinamide adenine dinucleotide phosphate - reduced → 15-methyl-hexa-decanoyl-ACP + Nicotinamide adenine dinucleotide phosphate  (cytosol)

34. 4-methyl-3-oxo-hexanoyl-ACPmalonyl-[acyl-carrier-protein] C-acyltransferase (decarboxylating), EC 2.3.1.41
   2-methylbutanoyl-ACP,2-methylbutyryl-ACP + proton + Malonyl-[acyl-carrier protein] → 4-methyl-3-oxo-hexanoyl-ACP + acyl carrier protein + Carbon dioxide  (cytosol)
   Genes: 515619.16.peg.2861 and 515619.16.peg.2864

35. 4-methyl-3-oxo-hexanoyl-ACPNADP+ oxidoreductase, EC 1.1.1.100
   4-methyl-3-oxo-hexanoyl-ACP + proton + Nicotinamide adenine dinucleotide phosphate - reduced ⇌ 4-methyl-3-hydroxy-hexanoyl-ACP + Nicotinamide adenine dinucleotide phosphate  (cytosol)
   Genes: 515619.16.peg.1677 or 515619.16.peg.2865 or 515619.16.peg.1099 or 515619.16.peg.1124 or 515619.16.peg.2703

36. 4-methyl-3-hydroxy-hexanoyl-ACP hydro-lyase, EC 4.2.1.59
   4-methyl-3-hydroxy-hexanoyl-ACP → 4-methyl-trans-hex-2-enoyl-ACP + Water  (cytosol)
   Genes: 515619.16.peg.2863

37. 4-methyl-trans-hex-2-enoyl-ACPNAD+ oxidoreductase (A-specific), EC 1.3.1.9
   4-methyl-trans-hex-2-enoyl-ACP + proton + Nicotinamide adenine dinucleotide - reduced → 4-methyl-hexanoyl-ACP + Nicotinamide adenine dinucleotide  (cytosol)

38. 4-methyl-hexanoyl-ACPmalonyl-[acyl-carrier-protein] C-acyltransferase (decarboxylating), EC 2.3.1.41
   4-methyl-hexanoyl-ACP + proton + Malonyl-[acyl-carrier protein] → 6-methyl-3-oxo-octanoyl-ACP + acyl carrier protein + Carbon dioxide  (cytosol)
   Genes: 515619.16.peg.2861 and 515619.16.peg.2864

39. 6-methyl-3-oxo-octanoyl-ACPNADP+ oxidoreductase, EC 1.1.1.100
   6-methyl-3-oxo-octanoyl-ACP + proton + Nicotinamide adenine dinucleotide phosphate - reduced ⇌ 6-methyl-3-hydroxy-octanoyl-ACP + Nicotinamide adenine dinucleotide phosphate  (cytosol)
   Genes: 515619.16.peg.1677 or 515619.16.peg.2865 or 515619.16.peg.1099 or 515619.16.peg.1124 or 515619.16.peg.2703

40. 6-methyl-3-hydroxy-octanoyl-ACP hydro-lyase, EC 4.2.1.59
   6-methyl-3-hydroxy-octanoyl-ACP → 6-methyl-trans-oct-2-enoyl-ACP + Water  (cytosol)
   Genes: 515619.16.peg.2863

41. 6mtoct2eACP[c][e]:nad[c]P+ oxidoreductase (A-specific), EC 1.3.1.10
   6-methyl-trans-oct-2-enoyl-ACP + proton + Nicotinamide adenine dinucleotide phosphate - reduced → 6-methyl-octanoyl-ACP + Nicotinamide adenine dinucleotide phosphate  (cytosol)

42. 6-methyl-octanoyl-ACPmalonyl-[acyl-carrier-protein] C-acyltransferase (decarboxylating), EC 2.3.1.41
   6-methyl-octanoyl-ACP + proton + Malonyl-[acyl-carrier protein] → 8-methyl-3-oxo-decanoyl-ACP + acyl carrier protein + Carbon dioxide  (cytosol)
   Genes: 515619.16.peg.2861 and 515619.16.peg.2864

43. 8-methyl-3-oxo-decanoyl-ACPNADP+ oxidoreductase, EC 1.1.1.100
   8-methyl-3-oxo-decanoyl-ACP + proton + Nicotinamide adenine dinucleotide phosphate - reduced ⇌ 8-methyl-3-hydroxy-decanoyl-ACP + Nicotinamide adenine dinucleotide phosphate  (cytosol)
   Genes: 515619.16.peg.1677 or 515619.16.peg.2865 or 515619.16.peg.1099 or 515619.16.peg.1124 or 515619.16.peg.2703

44. 8-methyl-3-hydroxy-decanoyl-ACP hydro-lyase, EC 4.2.1.59
   8-methyl-3-hydroxy-decanoyl-ACP → 8-methyl-trans-dec-2-enoyl-ACP + Water  (cytosol)
   Genes: 515619.16.peg.2863

45. 8mtdec2eACP[c][e]:nad[c]P+ oxidoreductase (A-specific), EC 1.3.1.10
   8-methyl-trans-dec-2-enoyl-ACP + proton + Nicotinamide adenine dinucleotide phosphate - reduced → 8-methyl-decanoyl-ACP + Nicotinamide adenine dinucleotide phosphate  (cytosol)

46. 8-methyl-decanoyl-ACPmalonyl-[acyl-carrier-protein] C-acyltransferase (decarboxylating), EC 2.3.1.41
   8-methyl-decanoyl-ACP + proton + Malonyl-[acyl-carrier protein] → 10-methyl-3-oxo-dodecanoyl-ACP + acyl carrier protein + Carbon dioxide  (cytosol)
   Genes: 515619.16.peg.2861 and 515619.16.peg.2864

47. 10-methyl-3-oxo-dodecanoyl-ACPNADP+ oxidoreductase, EC 1.1.1.100
   10-methyl-3-oxo-dodecanoyl-ACP + proton + Nicotinamide adenine dinucleotide phosphate - reduced ⇌ 10-methyl-3-hydroxy-dodecanoyl-ACP + Nicotinamide adenine dinucleotide phosphate  (cytosol)
   Genes: 515619.16.peg.1677 or 515619.16.peg.2865 or 515619.16.peg.1099 or 515619.16.peg.1124 or 515619.16.peg.2703

48. 10-methyl-3-hydroxy-dodecanoyl-ACP hydro-lyase, EC 4.2.1.59
   10-methyl-3-hydroxy-dodecanoyl-ACP → 10-methyl-trans-dodec-2-enoyl-ACP + Water  (cytosol)
   Genes: 515619.16.peg.2863

49. 10-methyl-trans-dodec-2-enoyl-ACPNAD+ oxidoreductase (A-specific), EC 1.3.1.9
   10-methyl-trans-dodec-2-enoyl-ACP + proton + Nicotinamide adenine dinucleotide - reduced → 10-methyl-dodecanoyl-ACP + Nicotinamide adenine dinucleotide  (cytosol)

50. 10-methyl-dodecanoyl-ACPmalonyl-[acyl-carrier-protein] C-acyltransferase (decarboxylating), EC 2.3.1.41
   10-methyl-dodecanoyl-ACP + proton + Malonyl-[acyl-carrier protein] → 12-methyl-3-oxo-tetra-decanoyl-ACP + acyl carrier protein + Carbon dioxide  (cytosol)
   Genes: 515619.16.peg.2861 and 515619.16.peg.2864

51. 12-methyl-3-oxo-tetra-decanoyl-ACPNADP+ oxidoreductase, EC 1.1.1.100
   12-methyl-3-oxo-tetra-decanoyl-ACP + proton + Nicotinamide adenine dinucleotide phosphate - reduced ⇌ 12-methyl-3-hydroxy-tetra-decanoyl-ACP + Nicotinamide adenine dinucleotide phosphate  (cytosol)
   Genes: 515619.16.peg.1677 or 515619.16.peg.2865 or 515619.16.peg.1099 or 515619.16.peg.1124 or 515619.16.peg.2703

52. 12-methyl-3-hydroxy-tetra-decanoyl-ACP hydro-lyase, EC 4.2.1.59
   12-methyl-3-hydroxy-tetra-decanoyl-ACP → 12-methyl-trans-tetra-dec-2-enoyl-ACP + Water  (cytosol)
   Genes: 515619.16.peg.2863

53. 12mtmrs2eACP[c][e]:nad[c]P+ oxidoreductase (A-specific), EC 1.3.1.10
   12-methyl-trans-tetra-dec-2-enoyl-ACP + proton + Nicotinamide adenine dinucleotide phosphate - reduced → 12-methyl-tetra-decanoyl-ACP + Nicotinamide adenine dinucleotide phosphate  (cytosol)

54. 12-methyl-tetra-decanoyl-ACPmalonyl-[acyl-carrier-protein] C-acyltransferase (decarboxylating), EC 2.3.1.41
   12-methyl-tetra-decanoyl-ACP + proton + Malonyl-[acyl-carrier protein] → 14-methyl-3-oxo-hexa-decanoyl-ACP + acyl carrier protein + Carbon dioxide  (cytosol)
   Genes: 515619.16.peg.2861 and 515619.16.peg.2864

55. 14-methyl-3-oxo-hexa-decanoyl-ACPNADP+ oxidoreductase, EC 1.1.1.100
   14-methyl-3-oxo-hexa-decanoyl-ACP + proton + Nicotinamide adenine dinucleotide phosphate - reduced ⇌ 14-methyl-3-hydroxy-hexa-decanoyl-ACP + Nicotinamide adenine dinucleotide phosphate  (cytosol)
   Genes: 515619.16.peg.1677 or 515619.16.peg.2865 or 515619.16.peg.1099 or 515619.16.peg.1124 or 515619.16.peg.2703

56. 14-methyl-3-hydroxy-hexa-decanoyl-ACP hydro-lyase, EC 4.2.1.59
   14-methyl-3-hydroxy-hexa-decanoyl-ACP → 14-methyl-trans-hexa-dec-2-enoyl-ACP + Water  (cytosol)
   Genes: 515619.16.peg.2863

57. 14-methyl-trans-hexa-dec-2-enoyl-ACPNAD+ oxidoreductase (A-specific), EC 1.3.1.9
   14-methyl-trans-hexa-dec-2-enoyl-ACP + proton + Nicotinamide adenine dinucleotide - reduced → 14-methyl-hexa-decanoyl-ACP + Nicotinamide adenine dinucleotide  (cytosol)

58. 4-methyl-pentanoyl-ACPmalonyl-[acyl-carrier-protein] C-acyltransferase (decarboxylating), EC 2.3.1.41
   4-methyl-pentanoyl-ACP + proton + Malonyl-[acyl-carrier protein] → 6-methyl-3-oxo-heptanoyl-ACP + acyl carrier protein + Carbon dioxide  (cytosol)
   Genes: 515619.16.peg.2861 and 515619.16.peg.2864

59. 6-methyl-3-oxo-heptanoyl-ACPNADP+ oxidoreductase, EC 1.1.1.100
   6-methyl-3-oxo-heptanoyl-ACP + proton + Nicotinamide adenine dinucleotide phosphate - reduced ⇌ 6-methyl-3-hydroxy-heptanoyl-ACP + Nicotinamide adenine dinucleotide phosphate  (cytosol)
   Genes: 515619.16.peg.1677 or 515619.16.peg.2865 or 515619.16.peg.1099 or 515619.16.peg.1124 or 515619.16.peg.2703

60. 6-methyl-3-hydroxy-heptanoyl-ACP hydro-lyase, EC 4.2.1.59
   6-methyl-3-hydroxy-heptanoyl-ACP → 6-methyl-trans-hept-2-enoyl-ACP + Water  (cytosol)
   Genes: 515619.16.peg.2863

61. 6-methyl-heptanoyl-ACPmalonyl-[acyl-carrier-protein] C-acyltransferase (decarboxylating), EC 2.3.1.41
   6-methyl-heptanoyl-ACP + proton + Malonyl-[acyl-carrier protein] → 8-methyl-3-oxo-nonanoyl-ACP + acyl carrier protein + Carbon dioxide  (cytosol)
   Genes: 515619.16.peg.2861 and 515619.16.peg.2864

62. 8-methyl-3-oxo-nonanoyl-ACPNADP+ oxidoreductase, EC 1.1.1.100
   8-methyl-3-oxo-nonanoyl-ACP + proton + Nicotinamide adenine dinucleotide phosphate - reduced ⇌ 8-methyl-3-hydroxy-nonanoyl-ACP + Nicotinamide adenine dinucleotide phosphate  (cytosol)
   Genes: 515619.16.peg.1677 or 515619.16.peg.2865 or 515619.16.peg.1099 or 515619.16.peg.1124 or 515619.16.peg.2703

63. 8-methyl-3-hydroxy-nonanoyl-ACP hydro-lyase, EC 4.2.1.59
   8-methyl-3-hydroxy-nonanoyl-ACP → 8-methyl-trans-non-2-enoyl-ACP + Water  (cytosol)
   Genes: 515619.16.peg.2863

64. 8-methyl-nonanoyl-ACPmalonyl-[acyl-carrier-protein] C-acyltransferase (decarboxylating), EC 2.3.1.41
   8-methyl-nonanoyl-ACP + proton + Malonyl-[acyl-carrier protein] → 10-methyl-3-oxo-undecanoyl-ACP + acyl carrier protein + Carbon dioxide  (cytosol)
   Genes: 515619.16.peg.2861 and 515619.16.peg.2864

65. 10-methyl-3-oxo-undecanoyl-ACPNADP+ oxidoreductase, EC 1.1.1.100
   10-methyl-3-oxo-undecanoyl-ACP + proton + Nicotinamide adenine dinucleotide phosphate - reduced ⇌ 10-methyl-3-hydroxy-undecanoyl-ACP + Nicotinamide adenine dinucleotide phosphate  (cytosol)
   Genes: 515619.16.peg.1677 or 515619.16.peg.2865 or 515619.16.peg.1099 or 515619.16.peg.1124 or 515619.16.peg.2703

66. 10-methyl-3-hydroxy-undecanoyl-ACP hydro-lyase, EC 4.2.1.59
   10-methyl-3-hydroxy-undecanoyl-ACP → 10-methyl-trans-undec-2-enoyl-ACP + Water  (cytosol)
   Genes: 515619.16.peg.2863

67. 3-hydroxyacyl-CoA ((R)-3-hydroxybutanoyl-CoA), EC 4.2.1.55
   (R)-3-hydroxybutanoyl-CoA(4-) ⇌ crotonoyl-CoA(4-) + Water  (cytosol)
   Genes: 515619.16.peg.918

68. 3-hydroxyacyl-CoA dehydratase (3-hydroxybutanoyl-CoA), EC 4.2.1.17
   (S)-3-hydroxybutanoyl-CoA(4-) ⇌ crotonoyl-CoA(4-) + Water  (cytosol)

69. fatty-acid--CoA ligase (tetradecanoate)
   ATP + Coenzyme A + tetradecanoate (n-C14:0) ⇌ AMP + Diphosphate + Tetradecanoyl-CoA (n-C14:0CoA)  (cytosol)
   Genes: 515619.16.peg.2433 or 515619.16.peg.929

70. C160 Fatty Acid Activation, EC 6.2.1.3
   ATP + Coenzyme A + Hexadecanoate (n-C16:0) → AMP + Palmitoyl-CoA (n-C16:0CoA) + Diphosphate  (cytosol)
   Genes: 515619.16.peg.2433 or 515619.16.peg.929

71. Fatty-Acid- Coenzyme A Ligase (Hexadecenoate)
   ATP + Coenzyme A + Hexadecenoate (n-C16:1) ⇌ AMP + Hexadecenoyl-CoA (n-C16:1CoA) + Diphosphate  (cytosol)
   Genes: 515619.16.peg.2433 or 515619.16.peg.929

72. C180 Fatty Acid Activation, EC 6.2.1.3
   ATP + Coenzyme A + octadecanoate (n-C18:0) → AMP + Diphosphate + Stearoyl-CoA (n-C18:0CoA)  (cytosol)
   Genes: 515619.16.peg.2433 or 515619.16.peg.929

73. C181 Fatty Acid Activation, EC 6.2.1.3
   ATP + Coenzyme A + octadecenoate (n-C18:1) → AMP + Octadecenoyl-CoA (n-C18:1CoA) + Diphosphate  (cytosol)
   Genes: 515619.16.peg.2433 or 515619.16.peg.929

74. fatty-acid--CoA ligase (ANTEISO15), EC 6.2.1.3
   ATP + Coenzyme A + Fatty acid (Anteiso-C15:0) ⇌ fa4coa,Anteiso-C15:0 CoA Anteisopentadecanoyl-CoA + AMP + Diphosphate  (cytosol)
   Genes: 515619.16.peg.2433 or 515619.16.peg.929

75. fatty-acid--CoA ligase (ANTEISO17), EC 6.2.1.3
   ATP + Coenzyme A + Fatty acid (Anteiso-C17:0) ⇌ fa12coa,Anteiso-C17:0 CoA Anteisoheptadecanoyl-CoA + AMP + Diphosphate  (cytosol)
   Genes: 515619.16.peg.2433 or 515619.16.peg.929

76. fatty-acid--CoA ligase (ISO14), EC 6.2.1.3
   ATP + Coenzyme A + Fatty acid (Iso-C14:0) ⇌ AMP + fa1coa,Iso-C14:0 CoA Isotetradecanoyl-CoA + Diphosphate  (cytosol)
   Genes: 515619.16.peg.2433 or 515619.16.peg.929

77. fatty-acid--CoA ligase (ISO15), EC 6.2.1.3
   ATP + Coenzyme A + Fatty acid (Iso-C15:0) ⇌ AMP + fa3coa,Iso-C15:0 CoA Isopentadecanoyl-CoA + Diphosphate  (cytosol)
   Genes: 515619.16.peg.2433 or 515619.16.peg.929

78. fatty-acid--CoA ligase (ISO16), EC 6.2.1.3
   ATP + Coenzyme A + Fatty acid (iso-C16:0) ⇌ AMP + fa6coa,Iso-C16:0 CoA Isohexadecanoyl-CoA + Diphosphate  (cytosol)
   Genes: 515619.16.peg.2433 or 515619.16.peg.929

79. fatty-acid--CoA ligase (ISO17), EC 6.2.1.3
   ATP + Coenzyme A + Fatty acid (Iso-C17:0) ⇌ AMP + fa11coa, Iso-C17:0 CoA Isoheptadecanoyl-CoA + Diphosphate  (cytosol)
   Genes: 515619.16.peg.2433 or 515619.16.peg.929

80. 3-hydroxyacyl-CoA dehydrogenase (acetoacetyl-CoA), EC 1.1.1.35
   Acetoacetyl-CoA + proton + Nicotinamide adenine dinucleotide - reduced ⇌ (S)-3-hydroxybutanoyl-CoA(4-) + Nicotinamide adenine dinucleotide  (cytosol)

81. beta-ketoacyl-ACP synthase, EC 2.3.1.41
   Acetyl-ACP + proton + Malonyl-[acyl-carrier protein] → acyl carrier protein + Acetoacetyl-ACP + Carbon dioxide  (cytosol)
   Genes: 515619.16.peg.2861 and 515619.16.peg.2864

82. 3-oxoacyl-[acyl-carrier-protein] reductase (n-C4:0), EC 1.1.1.100
   Acetoacetyl-ACP + proton + Nicotinamide adenine dinucleotide phosphate - reduced ⇌ (3R)-3-Hydroxyacyl-[acyl-carrier protein] + Nicotinamide adenine dinucleotide phosphate  (cytosol)
   Genes: 515619.16.peg.1677 or 515619.16.peg.2865 or 515619.16.peg.1099 or 515619.16.peg.1124 or 515619.16.peg.2703

83. 3-hydroxyacyl-[acyl-carrier-protein] dehydratase (n-C4:0), EC 4.2.1.59
   (3R)-3-Hydroxyacyl-[acyl-carrier protein] → But-2-enoyl-[acyl-carrier protein] + Water  (cytosol)
   Genes: 515619.16.peg.2863

84. enoyl-[acyl-carrier-protein] reductase (NADH) (n-C4:0), EC 1.3.1.9
   But-2-enoyl-[acyl-carrier protein] + proton + Nicotinamide adenine dinucleotide - reduced → Butyryl-ACP (n-C4:0ACP) + Nicotinamide adenine dinucleotide  (cytosol)

85. 3-oxoacyl-[acyl-carrier-protein] synthase (n-C6:0), EC 2.3.1.41
   Butyryl-ACP (n-C4:0ACP) + proton + Malonyl-[acyl-carrier protein] → 3-Oxohexanoyl-[acyl-carrier protein] + acyl carrier protein + Carbon dioxide  (cytosol)
   Genes: 515619.16.peg.2861 and 515619.16.peg.2864

86. 3-oxoacyl-[acyl-carrier-protein] reductase (n-C6:0), EC 1.1.1.100
   3-Oxohexanoyl-[acyl-carrier protein] + proton + Nicotinamide adenine dinucleotide phosphate - reduced ⇌ (R)-3-Hydroxyhexanoyl-[acyl-carrier protein] + Nicotinamide adenine dinucleotide phosphate  (cytosol)
   Genes: 515619.16.peg.1677 or 515619.16.peg.2865 or 515619.16.peg.1099 or 515619.16.peg.1124 or 515619.16.peg.2703

87. 3-hydroxyacyl-[acyl-carrier-protein] dehydratase (n-C6:0), EC 4.2.1.59
   (R)-3-Hydroxyhexanoyl-[acyl-carrier protein] → Water + trans-Hex-2-enoyl-[acyl-carrier protein]  (cytosol)
   Genes: 515619.16.peg.2863

88. enoyl-[acyl-carrier-protein] reductase (NADH) (n-C6:0), EC 1.3.1.9
   proton + Nicotinamide adenine dinucleotide - reduced + trans-Hex-2-enoyl-[acyl-carrier protein] → Hexanoyl-ACP (n-C6:0ACP) + Nicotinamide adenine dinucleotide  (cytosol)

89. 3-oxoacyl-[acyl-carrier-protein] synthase (n-C8:0), EC 2.3.1.41
   proton + Hexanoyl-ACP (n-C6:0ACP) + Malonyl-[acyl-carrier protein] → 3-Oxooctanoyl-[acyl-carrier protein] + acyl carrier protein + Carbon dioxide  (cytosol)
   Genes: 515619.16.peg.2861 and 515619.16.peg.2864

90. 3-oxoacyl-[acyl-carrier-protein] reductase (n-C8:0), EC 1.1.1.100
   3-Oxooctanoyl-[acyl-carrier protein] + proton + Nicotinamide adenine dinucleotide phosphate - reduced ⇌ (R)-3-Hydroxyoctanoyl-[acyl-carrier protein] + Nicotinamide adenine dinucleotide phosphate  (cytosol)
   Genes: 515619.16.peg.1677 or 515619.16.peg.2865 or 515619.16.peg.1099 or 515619.16.peg.1124 or 515619.16.peg.2703

91. 3-hydroxyacyl-[acyl-carrier-protein] dehydratase (n-C8:0), EC 4.2.1.59
   (R)-3-Hydroxyoctanoyl-[acyl-carrier protein] → Water + trans-Oct-2-enoyl-[acyl-carrier protein]  (cytosol)
   Genes: 515619.16.peg.2863

92. enoyl-[acyl-carrier-protein] reductase (NADH) (n-C8:0), EC 1.3.1.9
   proton + Nicotinamide adenine dinucleotide - reduced + trans-Oct-2-enoyl-[acyl-carrier protein] → Nicotinamide adenine dinucleotide + Octanoyl-ACP (n-C8:0ACP)  (cytosol)

93. 3-oxoacyl-[acyl-carrier-protein] synthase (n-C10:0), EC 2.3.1.41
   proton + Malonyl-[acyl-carrier protein] + Octanoyl-ACP (n-C8:0ACP) → 3-Oxodecanoyl-[acyl-carrier protein] + acyl carrier protein + Carbon dioxide  (cytosol)
   Genes: 515619.16.peg.2861 and 515619.16.peg.2864

94. 3-oxoacyl-[acyl-carrier-protein] reductase (n-C10:0), EC 1.1.1.100
   3-Oxodecanoyl-[acyl-carrier protein] + proton + Nicotinamide adenine dinucleotide phosphate - reduced ⇌ (R)-3-Hydroxydecanoyl-[acyl-carrier protein] + Nicotinamide adenine dinucleotide phosphate  (cytosol)
   Genes: 515619.16.peg.1677 or 515619.16.peg.2865 or 515619.16.peg.1099 or 515619.16.peg.1124 or 515619.16.peg.2703

95. 3-hydroxyacyl-[acyl-carrier-protein] dehydratase (n-C10:0), EC 4.2.1.59
   (R)-3-Hydroxydecanoyl-[acyl-carrier protein] → Water + trans-Dec-2-enoyl-[acyl-carrier protein]  (cytosol)
   Genes: 515619.16.peg.2863

96. enoyl-[acyl-carrier-protein] reductase (NADH) (n-C10:0), EC 1.3.1.9
   proton + Nicotinamide adenine dinucleotide - reduced + trans-Dec-2-enoyl-[acyl-carrier protein] → Decanoyl-ACP (n-C10:0ACP) + Nicotinamide adenine dinucleotide  (cytosol)

97. 3-oxoacyl-[acyl-carrier-protein] synthase (n-C12:0), EC 2.3.1.41
   Decanoyl-ACP (n-C10:0ACP) + proton + Malonyl-[acyl-carrier protein] → 3-Oxododecanoyl-[acyl-carrier protein] + acyl carrier protein + Carbon dioxide  (cytosol)
   Genes: 515619.16.peg.2861 and 515619.16.peg.2864

98. 3-oxoacyl-[acyl-carrier-protein] reductase (n-C12:0), EC 1.1.1.100
   3-Oxododecanoyl-[acyl-carrier protein] + proton + Nicotinamide adenine dinucleotide phosphate - reduced ⇌ (R)-3-Hydroxydodecanoyl-[acyl-carrier protein] + Nicotinamide adenine dinucleotide phosphate  (cytosol)
   Genes: 515619.16.peg.1677 or 515619.16.peg.2865 or 515619.16.peg.1099 or 515619.16.peg.1124 or 515619.16.peg.2703

99. 3-hydroxyacyl-[acyl-carrier-protein] dehydratase (n-C12:0), EC 4.2.1.59
   (R)-3-Hydroxydodecanoyl-[acyl-carrier protein] → Water + trans-Dodec-2-enoyl-[acyl-carrier protein]  (cytosol)
   Genes: 515619.16.peg.2863

100. enoyl-[acyl-carrier-protein] reductase (NADH) (n-C12:0), EC 1.3.1.9
   proton + Nicotinamide adenine dinucleotide - reduced + trans-Dodec-2-enoyl-[acyl-carrier protein] → Dodecanoyl-ACP (n-C12:0ACP) + Nicotinamide adenine dinucleotide  (cytosol)

101. 3-oxoacyl-[acyl-carrier-protein] synthase (n-C14:0), EC 2.3.1.41
   Dodecanoyl-ACP (n-C12:0ACP) + proton + Malonyl-[acyl-carrier protein] → 3-Oxotetradecanoyl-[acyl-carrier protein] + acyl carrier protein + Carbon dioxide  (cytosol)
   Genes: 515619.16.peg.2861 and 515619.16.peg.2864

102. 3-oxoacyl-[acyl-carrier-protein] reductase (n-C14:0), EC 1.1.1.100
   3-Oxotetradecanoyl-[acyl-carrier protein] + proton + Nicotinamide adenine dinucleotide phosphate - reduced ⇌ (R)-3-Hydroxytetradecanoyl-[acyl-carrier protein] + Nicotinamide adenine dinucleotide phosphate  (cytosol)
   Genes: 515619.16.peg.1677 or 515619.16.peg.2865 or 515619.16.peg.1099 or 515619.16.peg.1124 or 515619.16.peg.2703

103. 3-hydroxyacyl-[acyl-carrier-protein] dehydratase (n-C14:0), EC 4.2.1.59
   (R)-3-Hydroxytetradecanoyl-[acyl-carrier protein] → Water + trans-Tetradec-2-enoyl-[acyl-carrier protein]  (cytosol)
   Genes: 515619.16.peg.2863

104. enoyl-[acyl-carrier-protein] reductase (NADH) (n-C14:0), EC 1.3.1.9
   proton + Nicotinamide adenine dinucleotide - reduced + trans-Tetradec-2-enoyl-[acyl-carrier protein] → Myristoyl-ACP (n-C14:0ACP) + Nicotinamide adenine dinucleotide  (cytosol)

105. 3-oxoacyl-[acyl-carrier-protein] synthase (n-C16:0), EC 2.3.1.41
   proton + Malonyl-[acyl-carrier protein] + Myristoyl-ACP (n-C14:0ACP) → 3-Oxohexadecanoyl-[acyl-carrier protein] + acyl carrier protein + Carbon dioxide  (cytosol)
   Genes: 515619.16.peg.2861 and 515619.16.peg.2864

106. 3-oxoacyl-[acyl-carrier-protein] reductase (n-C16:0), EC 1.1.1.100
   3-Oxohexadecanoyl-[acyl-carrier protein] + proton + Nicotinamide adenine dinucleotide phosphate - reduced ⇌ R-3-hydroxypalmitoyl-[acyl-carrier protein] + Nicotinamide adenine dinucleotide phosphate  (cytosol)
   Genes: 515619.16.peg.1677 or 515619.16.peg.2865 or 515619.16.peg.1099 or 515619.16.peg.1124 or 515619.16.peg.2703

107. 3-hydroxyacyl-[acyl-carrier-protein] dehydratase (n-C16:0), EC 4.2.1.59
   R-3-hydroxypalmitoyl-[acyl-carrier protein] → Water + trans-Hexadec-2-enoyl-[acyl-carrier protein]  (cytosol)
   Genes: 515619.16.peg.2863

108. enoyl-[acyl-carrier-protein] reductase (NADH) (n-C16:0), EC 1.3.1.9
   proton + Nicotinamide adenine dinucleotide - reduced + trans-Hexadec-2-enoyl-[acyl-carrier protein] → Nicotinamide adenine dinucleotide + Palmitoyl-ACP (n-C16:0ACP)  (cytosol)

109. 3-oxoacyl-[acyl-carrier-protein] synthase (n-C18:0), EC 2.3.1.41
   proton + Malonyl-[acyl-carrier protein] + Palmitoyl-ACP (n-C16:0ACP) → 3-Oxooctadecanoyl-[acyl-carrier protein] + acyl carrier protein + Carbon dioxide  (cytosol)
   Genes: 515619.16.peg.2861 and 515619.16.peg.2864

110. 3-oxoacyl-[acyl-carrier-protein] reductase (n-C18:0), EC 1.1.1.100
   3-Oxooctadecanoyl-[acyl-carrier protein] + proton + Nicotinamide adenine dinucleotide phosphate - reduced ⇌ (R)-3-Hydroxyoctadecanoyl-[acyl-carrier protein] + Nicotinamide adenine dinucleotide phosphate  (cytosol)
   Genes: 515619.16.peg.1677 or 515619.16.peg.2865 or 515619.16.peg.1099 or 515619.16.peg.1124 or 515619.16.peg.2703

111. 3-hydroxyacyl-[acyl-carrier-protein] dehydratase (n-C18:0), EC 4.2.1.59
   (R)-3-Hydroxyoctadecanoyl-[acyl-carrier protein] → Water + trans-octadec-2-enoyl-[acyl-carrier protein]  (cytosol)
   Genes: 515619.16.peg.2863

112. enoyl-[acyl-carrier-protein] reductase (NADH) (n-C18:0), EC 1.3.1.9
   proton + Nicotinamide adenine dinucleotide - reduced + trans-octadec-2-enoyl-[acyl-carrier protein] → Nicotinamide adenine dinucleotide + Octadecanoyl-ACP (n-C18:0ACP)  (cytosol)